MapMan bin: Chromatin organisation > histone chaperone activities > HIRA histone chaperone complex > component CABIN1
Species: Cenchrus purpureus
Database: MapMan bin assignment (PLAZA 5.0)
Identifier: 12.2.3.3
Parent bin: Chromatin organisation > histone chaperone activities > HIRA histone chaperone complex

Genes assigned to this bin (2):
- GWHGAORA019199
- GWHGAORA019238
